Organism: Medicago truncatula
Source: PlantRegMap
Method: promoter scan with the factor's binding motif, no further support

Genes with the motif in their promoter (1045):
Medtr1g093110, Medtr7g011460, Medtr7g056137, Medtr2g073190, Medtr7g444870, Medtr6g014020, Medtr4g093160, Medtr2g437490, Medtr8g072600, Medtr7g111290, Medtr1g045100, Medtr3g104770, Medtr5g024650, Medtr8g092640, Medtr1g055365, Medtr4g072620, Medtr7g092540, Medtr0019s0170, Medtr4g045720, Medtr5g423950, Medtr3g450920, Medtr1g019350, Medtr3g028590, Medtr7g052605, Medtr7g102110,
Medtr5g031160, Medtr4g094942, Medtr5g046300, Medtr3g048330, Medtr3g012270, Medtr4g040530, Medtr0321s0030, Medtr1g085350, Medtr2g064405, Medtr2g011660, Medtr5g032190, Medtr8g005750, Medtr2g072110, Medtr3g098530, Medtr4g072480, Medtr5g061910, Medtr5g017600, Medtr4g009520, Medtr8g059210, Medtr7g045450, Medtr4g016455, Medtr7g451000, Medtr5g092340, Medtr6g065700, Medtr7g100490,
Medtr4g127000, Medtr7g102790, Medtr5g007040, Medtr3g067670, Medtr0611s0030, Medtr0116s0010, Medtr4g070530, Medtr5g087165, Medtr4g113300, Medtr2g064670, Medtr3g092020, Medtr3g070860, Medtr7g086720, Medtr5g066800, Medtr1g021150, Medtr5g023480, Medtr4g105020, Medtr6g061150, Medtr8g039070, Medtr7g109740, Medtr4g094250, Medtr0177s0060, Medtr4g093510, Medtr7g090470, Medtr8g461980,
Medtr1g069950, Medtr8g040620, Medtr3g056460, Medtr3g452580, Medtr5g053250, Medtr8g028605, Medtr1g105910, Medtr7g108855, Medtr8g021030, Medtr2g059010, Medtr7g077600, Medtr6g071945, Medtr5g078710, Medtr7g095890, Medtr4g011270, Medtr0138s0010, Medtr3g074970, Medtr2g095970, Medtr5g026535, Medtr5g036290, Medtr2g018660, Medtr2g076890, Medtr3g077710, Medtr8g039190, Medtr5g023640,
Medtr1g012520, Medtr7g081250, Medtr6g445300, Medtr5g071380, Medtr8g093090, Medtr8g011560, Medtr7g093490, Medtr0681s0010, Medtr3g010980, Medtr2g028610, Medtr1g080410, Medtr4g107170, Medtr1g027650, Medtr5g013530, Medtr3g050340, Medtr7g098180, Medtr7g117920, Medtr8g076290, Medtr5g006815, Medtr0503s0010, Medtr7g104300, Medtr3g467310, Medtr2g015820, Medtr3g452990, Medtr4g064730,
Medtr0287s0080, Medtr3g005107, Medtr2g089530, Medtr6g465880, Medtr4g125710, Medtr1g028570, Medtr0722s0010, Medtr3g047635, Medtr7g072540, Medtr7g117160, Medtr8g081640, Medtr8g005225, Medtr1008s0010, Medtr2g009340, Medtr7g112900, Medtr1g062650, Medtr3g086070, Medtr5g028030, Medtr8g079040, Medtr8g089345, Medtr3g060280, Medtr1g093020, Medtr7g076600, Medtr3g041640, Medtr4g451275,
Medtr8g017240, Medtr8g070880, Medtr7g072875, Medtr5g071310, Medtr1g107515, Medtr3g088975, Medtr5g013730, Medtr4g060430, Medtr2g104070, Medtr4g061690, Medtr1g058490, Medtr5g069180, Medtr7g115360, Medtr5g030740, Medtr3g094630, Medtr7g069800, Medtr6g087710, Medtr2g062980, Medtr4g009040, Medtr8g009970, Medtr8g076320, Medtr4g055630, Medtr8g011430, Medtr1g019270, Medtr4g124880,
Medtr3g022300, Medtr3g101480, Medtr6g471170, Medtr4g130630, Medtr0006s0230, Medtr7g016358, Medtr4g078440, Medtr1g013820, Medtr0037s0030, Medtr7g093820, Medtr4g126760, Medtr7g108440, Medtr6g008670, Medtr5g089130, Medtr0163s0020, Medtr3g437860, Medtr8g023390, Medtr1g035710, Medtr2g036480, Medtr5g010930, Medtr7g098190, Medtr2g104180, Medtr4g061405, Medtr3g101140, Medtr1g070860,
Medtr8g078970, Medtr1g090997, Medtr6g022270, Medtr7g074820, Medtr1g007320, Medtr8g038590, Medtr7g118310, Medtr8g059190, Medtr8g015270, Medtr8g078420, Medtr7g051910, Medtr1g062950, Medtr8g089360, Medtr4g119410, Medtr7g092740, Medtr4g077280, Medtr4g088875, Medtr4g051040, Medtr4g121570, Medtr8g021380, Medtr1g072340, Medtr2g055540, Medtr8g098755, Medtr6g014820, Medtr4g100470,
Medtr8g080830, Medtr3g020960, Medtr1g062190, Medtr0467s0020, Medtr4g125620, Medtr1g024065, Medtr1g054710, Medtr8g099270, Medtr5g071850, Medtr2g086190, Medtr6g007520, Medtr7g085020, Medtr3g005430, Medtr3g055250, Medtr5g099160, Medtr1g030230, Medtr4g125720, Medtr5g011800, Medtr3g083180, Medtr8g037880, Medtr1g087900, Medtr3g467470, Medtr6g081940, Medtr2g048475, Medtr4g029730,
Medtr3g022790, Medtr1g090807, Medtr1g064280, Medtr8g462020, Medtr0336s0070, Medtr1g044450, Medtr3g107755, Medtr7g034260, Medtr3g079650, Medtr8g052030, Medtr5g096700, Medtr3g098390, Medtr1g019080, Medtr1g088620, Medtr3g027045, Medtr0009s0250, Medtr5g016600, Medtr3g009560, Medtr3g046830, Medtr6g055157, Medtr0011s0260, Medtr6g075150, Medtr5g007670, Medtr5g014370, Medtr6g048290,
Medtr1g054550, Medtr3g077030, Medtr4g056200, Medtr3g013790, Medtr8g028410, Medtr3g408360, Medtr3g088985, Medtr1g066970, Medtr8g469570, Medtr6g053240, Medtr8g011850, Medtr7g111830, Medtr4g134960, Medtr4g022460, Medtr6g022260, Medtr4g112600, Medtr8g011550, Medtr1784s0010, Medtr3g466420, Medtr2g020270, Medtr8g037800, Medtr4g119570, Medtr8g041130, Medtr3g096270, Medtr4g072990,
Medtr3g079860, Medtr3g452140, Medtr5g092410, Medtr8g073210, Medtr2g030510, Medtr2g034960, Medtr3g019340, Medtr3g005210, Medtr3g048870, Medtr1781s0010, Medtr5g064380, Medtr2g084220, Medtr8g062110, Medtr3g064110, Medtr3g056695, Medtr7g108480, Medtr5g007230, Medtr6g012760, Medtr8g465580, Medtr6g075440, Medtr2g017630, Medtr5g081880, Medtr1g114050, Medtr3g435850, Medtr4g035220,
Medtr6g090230, Medtr2g064930, Medtr4g052090, Medtr8g465410, Medtr6g053980, Medtr2g049845, Medtr5g085360, Medtr3g084720, Medtr4g095450, Medtr5g012450, Medtr3g065050, Medtr7g080113, Medtr1g080120, Medtr2g011450, Medtr7g101395, Medtr4g030910, Medtr4g101170, Medtr7g118150, Medtr3g098460, Medtr0042s0190, Medtr7g109810, Medtr1g115370, Medtr6g071340, Medtr2g027820, Medtr5g054710,
Medtr4g061140, Medtr2g095180, Medtr0078s0050, Medtr7g068500, Medtr5g023730, Medtr6g086495, Medtr6g053090, Medtr5g072080, Medtr1g040490, Medtr8g466770, Medtr4g030170, Medtr1g063970, Medtr7g103040, Medtr5g086455, Medtr3g436860, Medtr3g089025, Medtr5g066730, Medtr4g089190, Medtr1g054940, Medtr7g022670, Medtr1g028560, Medtr4g107040, Medtr3g099757, Medtr5g080710, Medtr3g448380,
Medtr4g057555, Medtr4g048240, Medtr4g091780, Medtr8g040820, Medtr3g466670, Medtr5g018760, Medtr4g072630, Medtr5g086040, Medtr8g063690, Medtr2g088980, Medtr6g081060, Medtr4g113220, Medtr2g034550, Medtr3g110430, Medtr4g099050, Medtr3g080900, Medtr5g016770, Medtr1g008400, Medtr4g116160, Medtr8g069850, Medtr6g012710, Medtr3g023900, Medtr5g097970, Medtr8g078830, Medtr5g036210,
Medtr8g102400, Medtr6g029330, Medtr6g037120, Medtr8g468460, Medtr7g087980, Medtr7g451700, Medtr0125s0040, Medtr2g023230, Medtr7g079080, Medtr5g048050, Medtr5g038150, Medtr5g464810, Medtr4g072930, Medtr7g012860, Medtr2g088655, Medtr4g091730, Medtr5g037700, Medtr8g042470, Medtr3g111105, Medtr1g026680, Medtr1g114410, Medtr6g072320, Medtr8g069835, Medtr5g091950, Medtr3g090670,
Medtr3g109050, Medtr4g072460, Medtr3g080280, Medtr7g015720, Medtr7g081840, Medtr1g017170, Medtr3g010970, Medtr5g025570, Medtr3g102310, Medtr1g015940, Medtr3g083300, Medtr3g110022, Medtr1g031385, Medtr8g032230, Medtr6g012780, Medtr4g091530, Medtr5g033760, Medtr6g059610, Medtr4g121475, Medtr7g451680, Medtr1g045920, Medtr3g099070, Medtr4g057775, Medtr3g078410, Medtr3g008850,
Medtr4g069500, Medtr0418s0050, Medtr3g045040, Medtr3g027580, Medtr0812s0020, Medtr7g080117, Medtr1g027320, Medtr8g469670, Medtr3g095380, Medtr8g104110, Medtr1g076890, Medtr6g086905, Medtr4g033680, Medtr2g449780, Medtr4g091420, Medtr8g087970, Medtr4g030210, Medtr1g038820, Medtr2g069463, Medtr3g451330, Medtr0563s0010, Medtr8g083490, Medtr1735s0010, Medtr7g106710, Medtr8g066190,
Medtr6g069105, Medtr8g028120, Medtr4g100380, Medtr7g050980, Medtr7g009520, Medtr3g075040, Medtr1g015980, Medtr4g096800, Medtr4g103650, Medtr2g032740, Medtr7g022810, Medtr0157s0040, Medtr1g079470, Medtr3g408430, Medtr1g116790, Medtr7g093360, Medtr2g018650, Medtr7g106160, Medtr5g014860, Medtr1g052730, Medtr3g071760, Medtr5g008040, Medtr8g063840, Medtr1g016000, Medtr1g041050,
Medtr2g055010, Medtr5g004930, Medtr4g125180, Medtr4g089055, Medtr8g059200, Medtr7g114935, Medtr5g043550, Medtr5g087360, Medtr3g056360, Medtr3g022000, Medtr5g020250, Medtr1325s0010, Medtr6g092790, Medtr3g064030, Medtr8g070010, Medtr3g093160, Medtr3g019990, Medtr5g060570, Medtr5g037570, Medtr5g070470, Medtr3g449550, Medtr4g065040, Medtr3g110195, Medtr5g076140, Medtr4g079150,
Medtr2g061780, Medtr6g036740, Medtr4g128280, Medtr3g465580, Medtr5g088740, Medtr4g067230, Medtr4g019550, Medtr4g088660, Medtr2g009270, Medtr4g094528, Medtr5g030150, Medtr4g122510, Medtr3g061320, Medtr2g436750, Medtr4g049910, Medtr4g033325, Medtr5g053570, Medtr0116s0020, Medtr8g091310, Medtr1g056860, Medtr4g033500, Medtr6g464160, Medtr2g099140, Medtr8g106580, Medtr0058s0140,
Medtr7g079520, Medtr3g110048, Medtr7g074170, Medtr1781s0020, Medtr7g114450, Medtr4g075580, Medtr1g016150, Medtr2g054130, Medtr3g498795, Medtr8g045340, Medtr8g080260, Medtr5g048600, Medtr0374s0050, Medtr4g081330, Medtr8g093080, Medtr0133s0020, Medtr6g465830, Medtr0057s0070, Medtr7g066430, Medtr1g085730, Medtr7g065780, Medtr4g070245, Medtr7g014250, Medtr1g038340, Medtr2g049175,
Medtr4g072920, Medtr4g102085, Medtr2g045410, Medtr2g006150, Medtr8g017090, Medtr0276s0020, Medtr4g125410, Medtr2g084245, Medtr4g027245, Medtr3g081220, Medtr1g051245, Medtr4g086600, Medtr8g045330, Medtr4g112520, Medtr3g035335, Medtr5g010030, Medtr3g051640, Medtr4g072330, Medtr5g085910, Medtr8g092930, Medtr4g072680, Medtr0968s0020, Medtr1g115545, Medtr6g013640, Medtr4g133970,
Medtr3g118240, Medtr1g105575, Medtr2g097620, Medtr4g101860, Medtr7g064170, Medtr4g128570, Medtr7g116155, Medtr4g062190, Medtr5g073240, Medtr5g025950, Medtr8g013740, Medtr2g076093, Medtr4g072300, Medtr0754s0020, Medtr0038s0030, Medtr2g086880, Medtr4g019540, Medtr3g069690, Medtr8g103850, Medtr2g028550, Medtr7g107500, Medtr1g103470, Medtr1024s0010, Medtr4g037380, Medtr3g069337,
Medtr5g046290, Medtr1g066630, Medtr7g078050, Medtr7g016385, Medtr3g079420, Medtr4g132010, Medtr1g057550, Medtr2g038605, Medtr1g027680, Medtr1g054775, Medtr5g014230, Medtr4g024370, Medtr2g008990, Medtr1g020980, Medtr1g027170, Medtr5g081160, Medtr3g077840, Medtr7g498290, Medtr0014s0220, Medtr3g096970, Medtr1g013030, Medtr8g468860, Medtr1g110550, Medtr7g025750, Medtr3g108640,
Medtr2g022710, Medtr6g075690, Medtr1g022050, Medtr2g093030, Medtr5g013865, Medtr2g027390, Medtr7g020800, Medtr1g022280, Medtr4g008480, Medtr5g019370, Medtr5g015090, Medtr3g023490, Medtr7g451210, Medtr4g079585, Medtr3g105650, Medtr3g091040, Medtr1g079440, Medtr7g109290, Medtr3g091380, Medtr4g061833, Medtr2g438440, Medtr1g087870, Medtr8g037235, Medtr2g064035, Medtr7g066310,
Medtr5g081920, Medtr6g034485, Medtr4g037515, Medtr8g471160, Medtr3g064580, Medtr4g057730, Medtr2g043220, Medtr5g029480, Medtr2g059000, Medtr1591s0010, Medtr1g096870, Medtr5g077710, Medtr4g086400, Medtr6g008650, Medtr2g449670, Medtr7g017230, Medtr3g022930, Medtr3g080890, Medtr2g048480, Medtr5g066997, Medtr4g012460, Medtr5g057185, Medtr1g107320, Medtr4g009420, Medtr3g465930,
Medtr8g071090, Medtr6g007540, Medtr4g095055, Medtr4g117850, Medtr1g078150, Medtr6g083860, Medtr5g025150, Medtr4g081360, Medtr1592s0010, Medtr1g046790, Medtr1g114690, Medtr6g471850, Medtr3g069753, Medtr1g060010, Medtr1g053905, Medtr6g005250, Medtr6g015420, Medtr5g064240, Medtr5g036360, Medtr8g058740, Medtr5g028290, Medtr2g014220, Medtr7g021000, Medtr8g465360, Medtr2g048470,
Medtr3g046350, Medtr4g067250, Medtr1g064650, Medtr8g051660, Medtr1g041040, Medtr7g108845, Medtr4g086690, Medtr2g037160, Medtr6g464680, Medtr1g105685, Medtr3g451890, Medtr1g014240, Medtr7g093280, Medtr0038s0110, Medtr7g108808, Medtr4g107830, Medtr5g022830, Medtr7g024730, Medtr4g094745, Medtr4g040310, Medtr5g429560, Medtr3g080830, Medtr8g073710, Medtr2g012280, Medtr5g044170,
Medtr0552s0030, Medtr4g048250, Medtr2g013980, Medtr6g005550, Medtr8g018750, Medtr3g062298, Medtr1498s0010, Medtr4g131890, Medtr6g088785, Medtr5g047980, Medtr8g098995, Medtr1g075550, Medtr7g083640, Medtr7g080180, Medtr1g105940, Medtr0133s0030, Medtr3g056635, Medtr2g049420, Medtr7g024750, Medtr6g008045, Medtr1g012630, Medtr1g030820, Medtr1g094025, Medtr0034s0060, Medtr4g130350,
Medtr7g098090, Medtr3g115120, Medtr3g076870, Medtr3g010283, Medtr8g042640, Medtr1503s0010, Medtr2g048340, Medtr2g099560, Medtr5g087730, Medtr1g111510, Medtr7g093850, Medtr1g049140, Medtr2g011230, Medtr4g074995, Medtr6g007510, Medtr0035s0050, Medtr7g109130, Medtr4g072490, Medtr6g464120, Medtr1g031310, Medtr4g077800, Medtr8g087610, Medtr5g038870, Medtr1g102365, Medtr5g073200,
Medtr7g065910, Medtr5g030690, Medtr7g085610, Medtr7g092650, Medtr3g061060, Medtr3g023050, Medtr2g085005, Medtr4g045870, Medtr1g035540, Medtr3g103030, Medtr5g017550, Medtr1g028490, Medtr8g018370, Medtr6g478690, Medtr3g437440, Medtr4g078480, Medtr2g086730, Medtr0365s0010, Medtr3g090110, Medtr3g052520, Medtr7g114670, Medtr5g018050, Medtr3g056410, Medtr3g056630, Medtr2g070110,
Medtr1g090870, Medtr1g023810, Medtr7g069820, Medtr4g107460, Medtr7g039300, Medtr7g009065, Medtr7g055620, Medtr3g019500, Medtr1g108305, Medtr7g451610, Medtr7g065890, Medtr1g012980, Medtr5g017650, Medtr6g066280, Medtr5g006750, Medtr3g077730, Medtr6g011790, Medtr7g113890, Medtr5g010090, Medtr6g034960, Medtr7g081685, Medtr7g065785, Medtr4g478250, Medtr7g061155, Medtr1g077100,
Medtr8g051640, Medtr4g021095, Medtr2g437210, Medtr4g008770, Medtr4g104230, Medtr6g003960, Medtr2g105000, Medtr4g118430, Medtr0134s0040, Medtr3g045460, Medtr2g037235, Medtr3g117750, Medtr4g094540, Medtr5g054680, Medtr5g084730, Medtr1g041825, Medtr8g075780, Medtr7g102610, Medtr5g048620, Medtr5g081760, Medtr3g061850, Medtr5g036520, Medtr8g036185, Medtr8g466490, Medtr2g032580,
Medtr8g088700, Medtr5g022270, Medtr1g057900, Medtr7g070050, Medtr3g086760, Medtr5g025930, Medtr6g016000, Medtr2g085135, Medtr2g093130, Medtr4g051000, Medtr3g088800, Medtr1g034260, Medtr5g024640, Medtr3g020560, Medtr3g032150, Medtr2g098540, Medtr6g090605, Medtr6g046685, Medtr4g045743, Medtr7g057420, Medtr8g070520, Medtr7g096060, Medtr8g098865, Medtr8g028285, Medtr6g074905,
Medtr4g009780, Medtr2g435590, Medtr4g099390, Medtr2g090685, Medtr4g094595, Medtr3g051310, Medtr7g016080, Medtr8g061010, Medtr1g052030, Medtr3g096920, Medtr3g056510, Medtr3g115410, Medtr1g063310, Medtr5g071570, Medtr3g024040, Medtr2g020890, Medtr7g062220, Medtr7g012790, Medtr2g017620, Medtr5g066850, Medtr3g072830, Medtr7g086320, Medtr1g086650, Medtr5g095240, Medtr1g115130,
Medtr2g007790, Medtr1g047620, Medtr6g006300, Medtr5g092440, Medtr8g470380, Medtr1g070180, Medtr3g448510, Medtr4g094370, Medtr5g097710, Medtr2g011340, Medtr0006s0300, Medtr8g058625, Medtr5g062340, Medtr4g117890, Medtr7g090120, Medtr5g047920, Medtr6g081930, Medtr8g010230, Medtr2g015580, Medtr1g105585, Medtr5g031000, Medtr1g105730, Medtr5g070490, Medtr2g073150, Medtr7g058840,
Medtr1347s0010, Medtr7g017620, Medtr0256s0050, Medtr7g084780, Medtr1g036440, Medtr8g047050, Medtr2g025977, Medtr3g083810, Medtr8g023000, Medtr1g023210, Medtr2g023510, Medtr3g434860, Medtr0036s0260, Medtr1g054300, Medtr1g061340, Medtr1g045340, Medtr3g082780, Medtr5g079840, Medtr3g466220, Medtr3g028540, Medtr1g036750, Medtr5g027263, Medtr0122s0040, Medtr1g047970, Medtr3g060260,
Medtr4g072670, Medtr8g009890, Medtr8g035960, Medtr2g073650, Medtr0069s0040, Medtr4g038440, Medtr3g027280, Medtr1g047060, Medtr1g105905, Medtr1g010250, Medtr1g093120, Medtr5g059140, Medtr2g014210, Medtr1g062430, Medtr1g036570, Medtr7g111295, Medtr2g090595, Medtr6g021910, Medtr1g015140, Medtr5g037710, Medtr4g068780, Medtr8g080570, Medtr4g050180, Medtr8g106650, Medtr3g028465,
Medtr7g113110, Medtr6g472360, Medtr3g116500, Medtr5g072990, Medtr3g448370, Medtr1g031590, Medtr8g078930, Medtr8g006910, Medtr7g056773, Medtr2g060475, Medtr3g058790, Medtr3g098730, Medtr7g068330, Medtr8g068220, Medtr4g078860, Medtr4g107400, Medtr7g063890, Medtr8g069575, Medtr1g088375, Medtr4g117800, Medtr0792s0030, Medtr7g093860, Medtr1g021925, Medtr0306s0050, Medtr0156s0070,
Medtr4g101880, Medtr8g057880, Medtr8g076430, Medtr5g072340, Medtr5g073620, Medtr7g009390, Medtr7g093550, Medtr6g033100, Medtr6g016350, Medtr4g087895, Medtr2g105120, Medtr4g125080, Medtr8g095360, Medtr5g072140, Medtr4g078460, Medtr2g093230, Medtr4g035590, Medtr4g021410, Medtr1g026720, Medtr8g024030

Regulon: Medtr2g098310 targets
